Urea cycle in Citrobacter sp KTE151
Subsystem of AGORA2 Citrobacter sp KTE151, a genome-scale metabolic model of Citrobacter sp KTE151, version 2.01. It holds 7 reactions and 7 genes.

reaction | equation | compartment | EC | gene rule | PMID
N-acetylglutamate synthase | Acetyl-CoA + L-glutamate -> N-acetyl-L-glutamate(2-) + CoA + H+ | cytosol | 2.3.1.1 | WC7_RS07315 | -
Acetylornithine deacetylase, reversible | N(2)-acetyl-L-ornithine + H2O <-> Acetate + Ornithine | cytosol | 3.5.1.14, 3.5.1.16 | WC7_RS00895 | -
ornithine carbamoyltransferase | Carbamoyl phosphate + Ornithine <-> L-citrulline + H+ + phosphate | cytosol | 2.1.3.3 | WC7_RS22845 or WC7_RS22865 | -
Ornithine Decarboxylase | H+ + Ornithine -> CO2 + Putrescine | cytosol | 4.1.1.17 | WC7_RS06510 or WC7_RS18550 | -
Spermidine Synthase | S-Adenosylmethioninamine + Putrescine -> 5-Methylthioadenosine + H+ + Spermidine | cytosol | 2.5.1.16 | - | -
N-acetyl-g-glutamyl-phosphate reductase | 2-acetamido-5-oxopentanoate + NADP+ + phosphate <-> N-acetyl-L-gamma-glutamyl phosphate(3-) + H+ + NADPH | cytosol | 1.2.1.38 | WC7_RS00890 | -
L-Glutamate 5-Semialdehyde Dehydratase (Spontaneous) | L-Glutamate 5-semialdehyde -> 1-Pyrroline-5-carboxylate + H2O + H+ | cytosol | - | - | -